Endocytosis - Glycine soja (wild soybean)
KEGG pathway gsj04144
Organism: Glycine soja (wild soybean) (Eukaryotes > Plants > Eudicots > Pea family)
The steps and any description are KEGG's general ones. This genome's genes are matched to them by orthology.
Class: Cellular Processes > Transport and catabolism

Endocytosis is a mechanism for cells to remove ligands, nutrients, and plasma membrane (PM) proteins, and lipids from the cell surface, bringing them into the cell interior. Transmembrane proteins entering through clathrin-dependent endocytosis (CDE) have sequences in their cytoplasmic domains that bind to the APs (adaptor-related protein complexes) and enable their rapid removal from the PM. In addition to APs and clathrin, there are numerous accessory proteins including dynamin. Depending on the various proteins that enter the endosome membrane, these cargoes are sorted to distinct destinations. Some cargoes, such as nutrient receptors, are recycled back to the PM. Ubiquitylated membrane proteins, such as activated growth-factor receptors, are sorted into intraluminal vesicles and eventually end up in the lysosome lumen via multivesicular endosomes (MVEs). There are distinct mechanisms of clathrin-independent endocytosis (CIE) depending upon the cargo and the cell type.

[Interactions and regulation (reference wiring, genes placed by orthology)]
* 114400808 [CHMP7] binds 114391716 [CHMP4A_B].
* 114376582 [CHMP1] binds 114402688 [VTA1] and 114367899 [CHMP2A].

[Genes]
* 114371321: phosphatidylinositol 4-phosphate 5-kinase 5-like [K00889; EC 2.7.1.68]
* 114372086: phosphatidylinositol 4-phosphate 5-kinase 9-like isoform X1 [K00889; EC 2.7.1.68]
* 114375488: phosphatidylinositol 4-phosphate 5-kinase 6-like [K00889; EC 2.7.1.68]
* 114381968: phosphatidylinositol 4-phosphate 5-kinase 9-like [K00889; EC 2.7.1.68]
* 114382329: phosphatidylinositol 4-phosphate 5-kinase 1-like [K00889; EC 2.7.1.68]
* 114385034: phosphatidylinositol 4-phosphate 5-kinase 1-like [K00889; EC 2.7.1.68]
* 114387454: phosphatidylinositol 4-phosphate 5-kinase 6-like [K00889; EC 2.7.1.68]
* 114388191: phosphatidylinositol 4-phosphate 5-kinase 7-like isoform X1 [K00889; EC 2.7.1.68]
* 114399798: phosphatidylinositol 4-phosphate 5-kinase 5-like [K00889; EC 2.7.1.68]
* 114405511: phosphatidylinositol 4-phosphate 5-kinase 5-like [K00889; EC 2.7.1.68]
* 114407125: phosphatidylinositol 4-phosphate 5-kinase 9-like isoform X1 [K00889; EC 2.7.1.68]
* 114410033: phosphatidylinositol 4-phosphate 5-kinase 1-like [K00889; EC 2.7.1.68]
* 114410458: phosphatidylinositol 4-phosphate 5-kinase 1-like [K00889; EC 2.7.1.68]
* 114413035: phosphatidylinositol 4-phosphate 5-kinase 7-like [K00889; EC 2.7.1.68]
* 114413277: phosphatidylinositol 4-phosphate 5-kinase 1-like [K00889; EC 2.7.1.68]
* 114415377: phosphatidylinositol 4-phosphate 5-kinase 1-like [K00889; EC 2.7.1.68]
* 114415878: phosphatidylinositol 4-phosphate 5-kinase 1-like [K00889; EC 2.7.1.68]
* 114421796: phosphatidylinositol 4-phosphate 5-kinase 7-like isoform X1 [K00889; EC 2.7.1.68]
* 114421844: phosphatidylinositol 4-phosphate 5-kinase 1-like [K00889; EC 2.7.1.68]
* 114422249: phosphatidylinositol 4-phosphate 5-kinase 7-like [K00889; EC 2.7.1.68]
* 114367832: phospholipase D zeta 1-like isoform X1 [K01115; EC 3.1.4.4]
* 114376176: phospholipase D delta-like [K01115; EC 3.1.4.4]
* 114376762: phospholipase D alpha 1-like [K01115; EC 3.1.4.4]
* 114385284: phospholipase D gamma 1-like [K01115; EC 3.1.4.4]
* 114387333: phospholipase D alpha 4-like [K01115; EC 3.1.4.4]
* 114388002: phospholipase D zeta 1-like isoform X1 [K01115; EC 3.1.4.4]
* 114395243: phospholipase D gamma 1-like [K01115; EC 3.1.4.4]
* 114403252: phospholipase D zeta 1-like [K01115; EC 3.1.4.4]
* 114408538: phospholipase D delta-like [K01115; EC 3.1.4.4]
* 114413022: phospholipase D delta-like [K01115; EC 3.1.4.4]
* 114414558: phospholipase D delta-like [K01115; EC 3.1.4.4]
* 114414983: phospholipase D alpha 1-like [K01115; EC 3.1.4.4]
* 114414984: phospholipase D alpha 1-like [K01115; EC 3.1.4.4]
* 114417946: phospholipase D alpha 4-like isoform X1 [K01115; EC 3.1.4.4]
* 114418108: phospholipase D alpha 1-like [K01115; EC 3.1.4.4]
* 114418509: phospholipase D gamma 1-like [K01115; EC 3.1.4.4]
* 114419438: phospholipase D delta-like isoform X1 [K01115; EC 3.1.4.4]
* 114422264: phospholipase D delta-like [K01115; EC 3.1.4.4]
* 114422451: phospholipase D alpha 1 [K01115; EC 3.1.4.4]
* 114423871: phospholipase D alpha 4-like isoform X1 [K01115; EC 3.1.4.4]
* 114424294: phospholipase D gamma 1-like [K01115; EC 3.1.4.4]
* 114366863: dynamin-2B-like isoform X1 [K01528; EC 3.6.5.5]
* 114378200: dynamin-2B-like [K01528; EC 3.6.5.5]
* 114392199: dynamin-2A-like isoform X1 [K01528; EC 3.6.5.5]
* 114420286: dynamin-2A-like [K01528; EC 3.6.5.5]
* 114376160: heat shock 70 kDa protein-like [K03283]
* 114380397: heat shock cognate 70 kDa protein 2 [K03283]
* 114395247: heat shock cognate 70 kDa protein 2-like isoform X1 [K03283]
* 114395249: probable mediator of RNA polymerase II transcription subunit 37c [K03283]
* 114376802: clathrin heavy chain 1-like isoform X1 [K04646]
* 114384958: clathrin heavy chain 1-like [K04646]
* 114421673: actin-related protein 2/3 complex subunit 4 [K05755]
* 114391236: actin-related protein 2/3 complex subunit 2A-like isoform X1 [K05758]
* 114372238: ras-related protein RABF1 isoform X1 [K07887]
* 114403693: ras-related protein RABF1-like isoform X1 [K07887]
* 114371996: ras-related protein Rab7-like [K07897; EC 3.6.5.2]
* 114379918: ras-related protein Rab7 [K07897; EC 3.6.5.2]
* 114417895: ras-related protein Rab7 isoform X1 [K07897; EC 3.6.5.2]
* 114424442: ras-related protein Rab7-like [K07897; EC 3.6.5.2]
* 114369222: ras-related protein RABE1c-like [K07901]
* 114374006: ras-related protein RABE1c-like [K07901]
* 114377185: ras-related protein RABE1c isoform X1 [K07901]
* 114380134: ras-related protein RABE1c-like isoform X1 [K07901]
* 114385364: ras-related protein RABE1c-like [K07901]
* 114386863: ras-related protein RABE1c-like [K07901]
* 114396325: ras-related protein RABE1c-like [K07901]
* 114403829: ras-related protein RABE1c-like [K07901]
* 114371958: ras-related protein RABA5a [K07904]
* 114376651: ras-related protein Rab11C [K07904]
* 114379713: ras-related protein Rab11D-like [K07904]
* 114379761: ras-related protein RABA2a-like [K07904]
* 114380414: ras-related protein Rab11C-like [K07904]
* 114380587: ras-related protein RABA1f [K07904]
* 114384575: ras-related protein Rab2BV-like [K07904]
* 114419599: ras-related protein RABA1f-like [K07904]
* 114367372: ADP-ribosylation factor 1-like [K07937]
* 114372417: ADP-ribosylation factor-like [K07937]
* 114374283: ADP-ribosylation factor-like isoform X1 [K07937]
* 114378169: ADP-ribosylation factor-like [K07937]
* 114380336: ADP-ribosylation factor 2 [K07937]
* 114386147: ADP-ribosylation factor 1-like [K07937]
* 114409837: ADP-ribosylation factor 2 [K07937]
* 114422024: ADP-ribosylation factor 2-like [K07937]
* 114425850: ADP-ribosylation factor-like isoform X1 [K07937]
* 114401597: probable F-actin-capping protein subunit beta [K10365]
* 114422821: AP-2 complex subunit mu-like isoform X1 [K11826]
* 114369554: AMSH-like ubiquitin thioesterase 2 [K11866; EC 3.4.19.12]
* 114393668: AMSH-like ubiquitin thioesterase 3 [K11866; EC 3.4.19.12]
* 114409870: AMSH-like ubiquitin thioesterase 2 isoform X1 [K11866; EC 3.4.19.12]
* 114413656: AMSH-like ubiquitin thioesterase 1 isoform X1 [K11866; EC 3.4.19.12]
* 114418619: AMSH-like ubiquitin thioesterase 1 [K11866; EC 3.4.19.12]
* 114419991: AMSH-like ubiquitin thioesterase 3 [K11866; EC 3.4.19.12]
* 114421213: AMSH-like ubiquitin thioesterase 1 [K11866; EC 3.4.19.12]
* 114424933: AMSH-like ubiquitin thioesterase 1 isoform X1 [K11866; EC 3.4.19.12]
* 114376957: protein ELC-like [K12183]
* 114407135: vacuolar protein-sorting-associated protein 37 homolog 1-like [K12185]
* 114367899: vacuolar protein sorting-associated protein 2 homolog 2-like [K12191]
* 114391716: vacuolar protein sorting-associated protein 32 homolog 2-like [K12194]
* 114415806: vacuolar protein sorting-associated protein 20 homolog 2 [K12195]
* 114376582: ESCRT-related protein CHMP1B [K12197]
* 114402688: protein HOMOLOG OF MAMMALIAN LYST-INTERACTING PROTEIN 5-like [K12199]
* 114375607: epsin-3-like [K12471]
* 114376234: epsin-3-like [K12471]
* 114387100: epsin-3-like isoform X1 [K12471]
* 114395256: clathrin interactor 1-like [K12471]
* 114402802: clathrin interactor EPSIN 2-like isoform X1 [K12471]
* 114415493: vacuolar protein sorting-associated protein 45 homolog [K12479]
* 114387035: EH domain-containing protein 1-like [K12483]
* 114380112: ADP-ribosylation factor GTPase-activating protein AGD5-like [K12486]
* 114383801: probable ADP-ribosylation factor GTPase-activating protein AGD15 [K12486]
* 114387693: probable ADP-ribosylation factor GTPase-activating protein AGD11 [K12486]
* 114388000: ADP-ribosylation factor GTPase-activating protein AGD12-like [K12486]
* 114390384: probable ADP-ribosylation factor GTPase-activating protein AGD15 [K12486]
* 114411548: ADP-ribosylation factor GTPase-activating protein AGD12-like [K12486]
* 114424547: probable ADP-ribosylation factor GTPase-activating protein AGD15 isoform X1 [K12486]
* 114424591: ADP-ribosylation factor GTPase-activating protein AGD12-like isoform X1 [K12486]
* 114409985: ADP-ribosylation factor GTPase-activating protein AGD1-like isoform X1 [K12489]
* 114422814: ADP-ribosylation factor GTPase-activating protein AGD3-like [K12489]
* 114400808: charged multivesicular body protein 7 [K15053]
* 114400247: actin-related protein 2 [K17260]
* 114396295: brefeldin A-inhibited guanine nucleotide-exchange protein 2-like [K18442]
* 114398539: ARF guanine-nucleotide exchange factor GNOM-like [K18443]
* 114375851: vacuolar protein sorting-associated protein 35A-like [K18468]
* 114421816: actin-related protein 3-like [K18584]
* 114376806: protein EARLY-RESPONSIVE TO DEHYDRATION 7, chloroplastic-like [K19366]
